# Valine, leucine and isoleucine biosynthesis - Corynebacterium auriscanis
KEGG pathway caus00290
Organism: Corynebacterium auriscanis (Prokaryotes > Bacteria > Actinomycetota > Corynebacterium)
Derived from the reference map by orthology, which does not show that the pathway is active here.
Class: Metabolism > Amino acid metabolism

## Valine/isoleucine biosynthesis, pyruvate => valine / 2-oxobutanoate => isoleucine (module M00019, complete in this genome)
1) Pyruvate => (S)-2-Acetolactate. (S)-2-Acetolactate + CO2 <=> 2 Pyruvate (R00226, EC 2.2.1.6). Catalysed by acetolactate synthase I/II/III large subunit: ilvB (CAURIC_06985); acetolactate synthase I/III small subunit: ilvH (CAURIC_06980).
2) (S)-2-Acetolactate <=> 3-Hydroxy-3-methyl-2-oxobutanoic acid (R05071, EC 1.1.1.86). Catalysed by ketol-acid reductoisomerase: ilvC (CAURIC_06975).
3) 3-Hydroxy-3-methyl-2-oxobutanoic acid <=> (R)-2,3-Dihydroxy-3-methylbutanoate. (R)-2,3-Dihydroxy-3-methylbutanoate + NADP+ <=> 3-Hydroxy-3-methyl-2-oxobutanoic acid + NADPH + H+ (R04440, EC 1.1.1.86). Catalysed by ketol-acid reductoisomerase: ilvC.
* Alternative to steps 2-3: (S)-2-Acetolactate => (R)-2,3-Dihydroxy-3-methylbutanoate. (R)-2,3-Dihydroxy-3-methylbutanoate + NADP+ <=> (S)-2-Acetolactate + NADPH + H+ (R04439, EC 1.1.1.86). Catalysed by ketol-acid reductoisomerase: ilvC.
4) (R)-2,3-Dihydroxy-3-methylbutanoate => 3-Methyl-2-oxobutanoic acid. (R)-2,3-Dihydroxy-3-methylbutanoate <=> 3-Methyl-2-oxobutanoic acid + H2O (R04441, EC 4.2.1.9). Catalysed by dihydroxy-acid dehydratase: ilvD (CAURIC_07000).
5) 3-Methyl-2-oxobutanoic acid => L-Valine. L-Valine + 2-Oxoglutarate <=> 3-Methyl-2-oxobutanoic acid + L-Glutamate (R01214, EC 2.6.1.42). Catalysed by branched-chain amino acid aminotransferase: ilvE (CAURIC_03915).
6) New starting compound: 2-Oxobutanoate => (S)-2-Aceto-2-hydroxybutanoate. Pyruvate + 2-Oxobutanoate <=> (S)-2-Aceto-2-hydroxybutanoate + CO2 (R08648, EC 2.2.1.6). Catalysed by acetolactate synthase I/II/III large subunit: ilvB; acetolactate synthase I/III small subunit: ilvH.
7) (S)-2-Aceto-2-hydroxybutanoate <=> (R)-3-Hydroxy-3-methyl-2-oxopentanoate (R05069, EC 1.1.1.86). Catalysed by ketol-acid reductoisomerase: ilvC.
8) (R)-3-Hydroxy-3-methyl-2-oxopentanoate <=> (R)-2,3-Dihydroxy-3-methylpentanoate. (R)-2,3-Dihydroxy-3-methylpentanoate + NADP+ <=> (R)-3-Hydroxy-3-methyl-2-oxopentanoate + NADPH + H+ (R05068, EC 1.1.1.86). Catalysed by ketol-acid reductoisomerase: ilvC.
9) (R)-2,3-Dihydroxy-3-methylpentanoate => (S)-3-Methyl-2-oxopentanoic acid. (R)-2,3-Dihydroxy-3-methylpentanoate <=> (S)-3-Methyl-2-oxopentanoic acid + H2O (R05070, EC 4.2.1.9). Catalysed by dihydroxy-acid dehydratase: ilvD.
10) (S)-3-Methyl-2-oxopentanoic acid => L-Isoleucine. L-Isoleucine + 2-Oxoglutarate <=> (S)-3-Methyl-2-oxopentanoic acid + L-Glutamate (R02199, EC 2.6.1.42). Catalysed by branched-chain amino acid aminotransferase: ilvE.

## Leucine biosynthesis, 2-oxoisovalerate => 2-oxoisocaproate (module M00432, complete in this genome)
1) 3-Methyl-2-oxobutanoic acid + Acetyl-CoA => alpha-Isopropylmalate. alpha-Isopropylmalate + CoA <=> Acetyl-CoA + 3-Methyl-2-oxobutanoic acid + H2O (R01213, EC 2.3.3.13). Catalysed by 2-isopropylmalate synthase: leuA (CAURIC_10770).
2) alpha-Isopropylmalate <=> (2R,3S)-3-Isopropylmalate. alpha-Isopropylmalate <=> 2-Isopropylmaleate + H2O (R03968, EC 4.2.1.33). Catalysed by 3-isopropylmalate/(R)-2-methylmalate dehydratase large subunit: leuC (CAURIC_06665); 3-isopropylmalate/(R)-2-methylmalate dehydratase small subunit: leuD (CAURIC_06660). Then: (2R,3S)-3-Isopropylmalate <=> 2-Isopropylmaleate + H2O (R04001, EC 4.2.1.33). Catalysed by 3-isopropylmalate/(R)-2-methylmalate dehydratase large subunit: leuC; 3-isopropylmalate/(R)-2-methylmalate dehydratase small subunit: leuD.
3) (2R,3S)-3-Isopropylmalate => 4-Methyl-2-oxopentanoate. (2R,3S)-3-Isopropylmalate + NAD+ <=> (2S)-2-Isopropyl-3-oxosuccinate + NADH + H+ (R04426, EC 1.1.1.85). Catalysed by 3-isopropylmalate dehydrogenase: leuB (CAURIC_06915). Then: 4-Methyl-2-oxopentanoate + CO2 <=> (2S)-2-Isopropyl-3-oxosuccinate (R01652). Non-enzymatic.

## Isoleucine biosynthesis, pyruvate => 2-oxobutanoate (module M00535, partly present)
1) Pyruvate => (R)-2-Methylmalate. Reaction R07399. No gene is listed for this step.
2) (R)-2-Methylmalate => 2-Methylmaleate. (R)-2-Methylmalate <=> 2-Methylmaleate + H2O (R03896, EC 4.2.1.35). Catalysed by 3-isopropylmalate/(R)-2-methylmalate dehydratase large subunit: leuC; 3-isopropylmalate/(R)-2-methylmalate dehydratase small subunit: leuD.
3) 2-Methylmaleate => D-erythro-3-Methylmalate. 2-Methylmaleate + H2O <=> D-erythro-3-Methylmalate (R03898, EC 4.2.1.35). Catalysed by 3-isopropylmalate/(R)-2-methylmalate dehydratase large subunit: leuC; 3-isopropylmalate/(R)-2-methylmalate dehydratase small subunit: leuD.
4) D-erythro-3-Methylmalate => 2-Oxobutanoate. 2-Oxobutanoate + CO2 + NADH + H+ <=> D-erythro-3-Methylmalate + NAD+ (R00994, EC 1.1.1.85). Catalysed by 3-isopropylmalate dehydrogenase: leuB.

## Further reactions
* L-Threonine => 2-Oxobutanoate. L-Threonine <=> 2-Oxobutanoate + Ammonia (R00996, EC 4.3.1.19). Catalysed by threonine dehydratase: ilvA (CAURIC_07090).
* 3-Methyl-2-oxobutanoic acid <=> L-Valine. L-Valine + Pyruvate <=> 3-Methyl-2-oxobutanoic acid + L-Alanine (R01215, EC 2.6.1.66). Catalysed by alanine-synthesizing transaminase: alaA (CAURIC_01315).
* L-Leucine <=> 4-Methyl-2-oxopentanoate. L-Leucine + 2-Oxoglutarate <=> 4-Methyl-2-oxopentanoate + L-Glutamate (R01090, EC 2.6.1.42). Catalysed by branched-chain amino acid aminotransferase: ilvE.

## Compounds on the reference map, across all species
Pyruvate; Acetyl-CoA; 2-Oxobutanoate; L-Leucine; 3-Methyl-2-oxobutanoic acid; L-Valine; L-Threonine; 4-Methyl-2-oxopentanoate; L-Isoleucine; (S)-3-Methyl-2-oxopentanoic acid; 2-Methylmaleate; alpha-Isopropylmalate; (R)-2-Methylmalate; 2-Isopropylmaleate; 3-Hydroxy-3-methyl-2-oxobutanoic acid; (2S)-2-Isopropyl-3-oxosuccinate; (R)-2,3-Dihydroxy-3-methylbutanoate; (2R,3S)-3-Isopropylmalate; (S)-2-Aceto-2-hydroxybutanoate; (R)-2,3-Dihydroxy-3-methylpentanoate; (S)-2-Acetolactate; D-erythro-3-Methylmalate; (R)-3-Hydroxy-3-methyl-2-oxopentanoate

## Modules complete in this genome
* Valine/isoleucine biosynthesis, pyruvate => valine / 2-oxobutanoate => isoleucine (M00019)
* Isoleucine biosynthesis, threonine => 2-oxobutanoate => isoleucine (M00570)
* Leucine biosynthesis, 2-oxoisovalerate => 2-oxoisocaproate (M00432)

## Related pathways
* Glycine, serine and threonine metabolism; Valine, leucine and isoleucine degradation; Pyruvate metabolism
